Urate degradation in Neptunomonas japonica JAMM 1380

Class: Purine metabolism. Proteins placed by automatic annotation (unreviewed entries).

Sub-pathway: (S)-allantoin from urate
Step 3 of 3: 2-oxo-4-hydroxy-4-carboxy-5-ureidoimidazoline decarboxylase (EC 4.1.1.97). Genes: NEJAP_1296 (A0A7R6PTM3)
  5-hydroxy-2-oxo-4-ureido-2,5-dihydro-1H-imidazole-5-carboxylate + H(+) = (S)-allantoin + CO2 [RHEA:26301]
